# Arginine biosynthesis - Mobiluncus curtisii
KEGG pathway mcu00220
Organism: Mobiluncus curtisii (Prokaryotes > Bacteria > Actinomycetota > Mobiluncus)
Derived from the reference map by orthology, which does not show that the pathway is active here.
Class: Metabolism > Amino acid metabolism

## Ornithine biosynthesis, glutamate => ornithine (module M00028, complete in this genome)
Step 1: L-Glutamate => N-Acetyl-L-glutamate. Acetyl-CoA + L-Glutamate <=> CoA + N-Acetyl-L-glutamate (R00259, EC 2.3.1.1). Catalysed by glutamate N-acetyltransferase / amino-acid N-acetyltransferase: argJ (HMPREF0573_10026).
Step 2: N-Acetyl-L-glutamate => N-Acetyl-L-glutamate 5-phosphate. ATP + N-Acetyl-L-glutamate <=> ADP + N-Acetyl-L-glutamate 5-phosphate (R02649, EC 2.7.2.8). Catalysed by acetylglutamate kinase: argB (HMPREF0573_10025).
Step 3: N-Acetyl-L-glutamate 5-phosphate => N-Acetyl-L-glutamate 5-semialdehyde. N-Acetyl-L-glutamate 5-semialdehyde + Orthophosphate + NADP+ <=> N-Acetyl-L-glutamate 5-phosphate + NADPH + H+ (R03443, EC 1.2.1.38). Catalysed by N-acetyl-gamma-glutamyl-phosphate reductase: argC (HMPREF0573_10028).
Step 4: N-Acetyl-L-glutamate 5-semialdehyde => N-Acetylornithine. N-Acetylornithine + 2-Oxoglutarate <=> N-Acetyl-L-glutamate 5-semialdehyde + L-Glutamate (R02283, EC 2.6.1.11). Catalysed by acetylornithine/N-succinyldiaminopimelate aminotransferase: argD (HMPREF0573_10024).
Step 5: N-Acetylornithine <=> L-Ornithine. N-Acetylornithine + L-Glutamate <=> L-Ornithine + N-Acetyl-L-glutamate (R02282, EC 2.3.1.35). Catalysed by glutamate N-acetyltransferase / amino-acid N-acetyltransferase: argJ.

## Arginine biosynthesis, ornithine => arginine (module M00844, complete in this genome)
Step 1: Carbamoyl phosphate + L-Ornithine => L-Citrulline. Carbamoyl phosphate + L-Ornithine <=> Orthophosphate + L-Citrulline (R01398, EC 2.1.3.3). Catalysed by ornithine carbamoyltransferase: argF (HMPREF0573_11902).
Step 2: L-Citrulline + L-Aspartate => N-(L-Arginino)succinate. ATP + L-Citrulline + L-Aspartate <=> AMP + Diphosphate + N-(L-Arginino)succinate (R01954, EC 6.3.4.5). Catalysed by argininosuccinate synthase: argG (HMPREF0573_10022).
Step 3: N-(L-Arginino)succinate => L-Arginine + Fumarate. N-(L-Arginino)succinate <=> Fumarate + L-Arginine (R01086, EC 4.3.2.1). Catalysed by argininosuccinate lyase: argH (HMPREF0573_10021).

## Further reactions
Ammonia => L-Glutamine. ATP + L-Glutamate + Ammonia <=> ADP + Orthophosphate + L-Glutamine (R00253, EC 6.3.1.2). Catalysed by glutamine synthetase: glnA (HMPREF0573_11635), HMPREF0573_11589.
Ammonia <=> Carbamoyl phosphate. ATP + Ammonia + HCO3- <=> ADP + Carbamoyl phosphate + H2O (R00150, EC 2.7.2.2). Catalysed by carbamate kinase: arcC (HMPREF0573_11901).
L-Glutamate <=> Ammonia. L-Glutamate + NADP+ + H2O <=> 2-Oxoglutarate + Ammonia + NADPH + H+ (R00248, EC 1.4.1.4). Catalysed by glutamate dehydrogenase (NADP+): HMPREF0573_10901.
L-Arginine <=> L-Citrulline. L-Arginine + H2O <=> L-Citrulline + Ammonia (R00552, EC 3.5.3.6). Catalysed by arginine deiminase: HMPREF0573_11904.
L-Glutamine => Ammonia. L-Glutamine + H2O <=> L-Glutamate + Ammonia (R00256, EC 3.5.1.2). Catalysed by phosphoribosylformylglycinamidine synthase subunit PurQ / glutaminase: purQ (HMPREF0573_10897).
2-Oxoglutarate => L-Glutamate. L-Aspartate + 2-Oxoglutarate <=> Oxaloacetate + L-Glutamate (R00355, EC 2.6.1.1). Catalysed by aspartate aminotransferase: HMPREF0573_11145.

## Modules complete in this genome
Ornithine biosynthesis, glutamate => ornithine (M00028)
Arginine biosynthesis, ornithine => arginine (M00844)
